# Polyketide sugar unit biosynthesis - Hyphomonas neptunium
KEGG pathway hne00523
Organism: Hyphomonas neptunium (Prokaryotes > Bacteria > Alphaproteobacteria > Hyphomonas)
Derived from the reference map by orthology, which does not show that the pathway is active here.
Class: Metabolism > Metabolism of terpenoids and polyketides

dTDP-L-Rha biosynthesis, Glc-1P => dTDP-L-Rha (module M00793, complete in this genome):
(1) D-Glucose 1-phosphate => dTDP-glucose. dTTP + D-Glucose 1-phosphate <=> Diphosphate + dTDP-glucose (R02328, EC 2.7.7.24). Catalysed by glucose-1-phosphate thymidylyltransferase: rfbA (HNE_0789).
(2) dTDP-glucose => dTDP-4-oxo-6-deoxy-D-glucose. dTDP-glucose <=> dTDP-4-oxo-6-deoxy-D-glucose + H2O (R06513, EC 4.2.1.46). Catalysed by dTDP-glucose 4,6-dehydratase: rfbB (HNE_0790).
(3) dTDP-4-oxo-6-deoxy-D-glucose <=> dTDP-4-dehydro-beta-L-rhamnose (R06514, EC 5.1.3.13). Catalysed by dTDP-4-dehydrorhamnose 3,5-epimerase: rfbC (HNE_0779), HNE_0791.
(4) dTDP-4-dehydro-beta-L-rhamnose => dTDP-L-rhamnose. dTDP-L-rhamnose + NADP+ <=> dTDP-4-dehydro-beta-L-rhamnose + NADPH + H+ (R02777, EC 1.1.1.133). Catalysed by dTDP-4-dehydrorhamnose reductase: rfbD (HNE_0780).

Modules complete in this genome:
* dTDP-L-Rha biosynthesis, Glc-1P => dTDP-L-Rha (M00793)
